Organism: Larkinella rosea. Proteins placed by automatic annotation (unreviewed entries).

Sub-pathway: L-homocysteine from S-adenosyl-L-homocysteine
Step 1 of 1: adenosylhomocysteinase (EC 3.13.2.1). Genes: ahcY (EHT25_15675, A0A3P1BUY9)
  S-adenosyl-L-homocysteine + H2O = L-homocysteine + adenosine [RHEA:21708]

Pathway: L-homocysteine biosynthesis (amino-acid biosynthesis) in Larkinella rosea.
